Base excision repair - Mycobacterium seoulense
KEGG pathway mseo03410
Organism: Mycobacterium seoulense (Prokaryotes > Bacteria > Actinomycetota > Mycobacterium)
Projected from a reference pathway through KEGG orthologs, so not all of it need apply to this organism.
Class: Genetic Information Processing > Replication and repair

[Genes]
* nth (MSEO_35700): endonuclease III [K10773; EC 3.2.2.-, 4.2.99.18]
* ung (MSEO_04060): uracil-DNA glycosylase [K03648; EC 3.2.2.27]
* mutY (MSEO_34820): adenine DNA glycosylase [K03575; EC 3.2.2.31]
* MSEO_11710: putative 3-methyladenine DNA glycosylase [K03652; EC 3.2.2.21]
* mutM (MSEO_04290): formamidopyrimidine-DNA glycosylase [K10563; EC 3.2.2.23, 4.2.99.18]
* MSEO_28950: putative formamidopyrimidine-DNA glycosylase [K10563; EC 3.2.2.23, 4.2.99.18]
* nei1 (MSEO_22760): endonuclease 8 1 [K05522; EC 3.2.2.-, 4.2.99.18]
* nei2 (MSEO_50760): endonuclease 8 2 [K05522; EC 3.2.2.-, 4.2.99.18]
* alkA (MSEO_24510): putative bifunctional transcriptional activator/DNA repair enzyme AlkA [K13529; EC 3.2.2.21]
* tagA (MSEO_25660): DNA-3-methyladenine glycosylase [K01246; EC 3.2.2.20]
* tag (MSEO_42160): DNA-3-methyladenine glycosylase I [K01246; EC 3.2.2.20]
* dpo (MSEO_01370): uracil-DNA glycosylase [K21929; EC 3.2.2.27]
* MSEO_25220: hypothetical protein [K21929; EC 3.2.2.27]
* xthA (MSEO_45550): exodeoxyribonuclease III [K01142; EC 3.1.11.2]
* MSEO_48040: deoxyribonuclease IV [K01151; EC 3.1.21.2]
* MSEO_11080: DNA polymerase I [K02335; EC 2.7.7.7]
* ligA (MSEO_03720): DNA ligase [K01972; EC 6.5.1.2]
